Organism: Runella defluvii. Proteins placed by automatic annotation (unreviewed entries).

Member: UDP-N-acetylmuramate dehydrogenase (EC 1.3.1.98). Genes: murB (FHS57_001462, A0A7W5ZHN7)
  UDP-N-acetyl-alpha-D-muramate + NADP(+) = UDP-N-acetyl-3-O-(1-carboxyvinyl)-alpha-D-glucosamine + NADPH + H(+) [RHEA:12248]
Member: glutamate racemase (EC 5.1.1.3). Genes: murI (FHS57_002966, A0A7W5ZLN2)
  L-glutamate = D-glutamate [RHEA:12813]
Member: UDP-N-acetylmuramoyl-L-alanine--D-glutamate ligase (EC 6.3.2.9). Genes: murD (FHS57_005278, A0A7W5ZSE2)
  UDP-N-acetyl-alpha-D-muramoyl-L-alanine + D-glutamate + ATP = UDP-N-acetyl-alpha-D-muramoyl-L-alanyl-D-glutamate + ADP + phosphate + H(+) [RHEA:16429]
Member: UDP-N-acetylglucosamine 1-carboxyvinyltransferase (EC 2.5.1.7). Genes: murA (FHS57_004854, A0A7W5ZPQ0)
  phosphoenolpyruvate + UDP-N-acetyl-alpha-D-glucosamine = UDP-N-acetyl-3-O-(1-carboxyvinyl)-alpha-D-glucosamine + phosphate [RHEA:18681]
Member: UDP-N-acetylmuramate--L-alanine ligase (EC 6.3.2.8). Genes: murC (FHS57_005275, A0A7W5ZQI3)
  UDP-N-acetyl-alpha-D-muramate + L-alanine + ATP = UDP-N-acetyl-alpha-D-muramoyl-L-alanine + ADP + phosphate + H(+) [RHEA:23372]
Member: UDP-N-acetylmuramoyl-L-alanyl-D-glutamate--2,6-diaminopimelate ligase (EC 6.3.2.13). Genes: murE (FHS57_004612, A0A7W5ZNB7)
  UDP-N-acetyl-alpha-D-muramoyl-L-alanyl-D-glutamate + meso-2,6-diaminopimelate + ATP = UDP-N-acetyl-alpha-D-muramoyl-L-alanyl-gamma-D-glutamyl-meso-2,6-diaminopimelate + ADP + phosphate + H(+) [RHEA:23676]
Member: peptidoglycan glycosyltransferase (EC 2.4.99.28). Genes: mtgA (FHS57_002798, A0A7W5ZK44)
  [GlcNAc-(1->4)-Mur2Ac(oyl-L-Ala-gamma-D-Glu-L-Lys-D-Ala-D-Ala)](n)-di-trans,octa-cis-undecaprenyl diphosphate + beta-D-GlcNAc-(1->4)-Mur2Ac(oyl-L-Ala-gamma-D-Glu-L-Lys-D-Ala-D-Ala)-di-trans,octa-cis-undecaprenyl diphosphate = [GlcNAc-(1->4)-Mur2Ac(oyl-L-Ala-gamma-D-Glu-L-Lys-D-Ala-D-Ala)](n+1)-di-trans,octa-cis-undecaprenyl diphosphate + di-trans,octa-cis-undecaprenyl diphosphate + H(+) [RHEA:23708]
Member: UDP-N-acetylmuramoyl-tripeptide--D-alanyl-D-alanine ligase (EC 6.3.2.10). Genes: murF (FHS57_001405, A0A7W5ZHR8)
  D-alanyl-D-alanine + UDP-N-acetyl-alpha-D-muramoyl-L-alanyl-gamma-D-glutamyl-meso-2,6-diaminopimelate + ATP = UDP-N-acetyl-alpha-D-muramoyl-L-alanyl-gamma-D-glutamyl-meso-2,6-diaminopimeloyl-D-alanyl-D-alanine + ADP + phosphate + H(+) [RHEA:28374]
Member: phospho-N-acetylmuramoyl-pentapeptide-transferase (EC 2.7.8.13). Genes: mraY (FHS57_004336, A0A7W6ESA7)
  UDP-N-acetyl-alpha-D-muramoyl-L-alanyl-gamma-D-glutamyl-meso-2,6-diaminopimeloyl-D-alanyl-D-alanine + di-trans,octa-cis-undecaprenyl phosphate = di-trans,octa-cis-undecaprenyl diphospho-N-acetyl-alpha-D-muramoyl-L-alanyl-D-glutamyl-meso-2,6-diaminopimeloyl-D-alanyl-D-alanine + UMP [RHEA:28386]
Member: undecaprenyldiphospho-muramoylpentapeptide beta-N-acetylglucosaminyltransferase (EC 2.4.1.227). Genes: murG (FHS57_005276, A0A7W5ZQJ3)
  di-trans,octa-cis-undecaprenyl diphospho-N-acetyl-alpha-D-muramoyl-L-alanyl-D-glutamyl-meso-2,6-diaminopimeloyl-D-alanyl-D-alanine + UDP-N-acetyl-alpha-D-glucosamine = di-trans,octa-cis-undecaprenyl diphospho-[N-acetyl-alpha-D-glucosaminyl-(1->4)]-N-acetyl-alpha-D-muramoyl-L-alanyl-D-glutamyl-meso-2,6-diaminopimeloyl-D-alanyl-D-alanine + UDP + H(+) [RHEA:31227]
Other members. Genes: FHS57_000256 (A0A7W5ZG94)

Pathway: peptidoglycan biosynthesis (cell wall biogenesis) in Runella defluvii.
